Pathway: Terpenoid backbone biosynthesis - Aulosira laxa
KEGG pathway alax00900
Organism: Aulosira laxa (Prokaryotes > Bacteria > Cyanobacteriota > Aulosira)
The steps and any description are KEGG's general ones. This genome's genes are matched to them by orthology.
Class: Metabolism > Metabolism of terpenoids and polyketides

Terpenoids, also known as isoprenoids, are a large class of natural products consisting of isoprene (C5) units. There are two biosynthetic pathways, the mevalonate pathway and the non-mevalonate pathway or the MEP/DOXP pathway, for the terpenoid building blocks: isopentenyl diphosphate (IPP) and dimethylallyl diphosphate (DMAPP). The action of prenyltransferases then generates higher-order building blocks: geranyl diphosphate (GPP), farsenyl diphosphate (FPP), and geranylgeranyl diphosphate (GGPP), which are the precursors of monoterpenoids (C10), sesquiterpenoids (C15), and diterpenoids (C20), respectively. Condensation of these building blocks gives rise to the precursors of sterols (C30) and carotenoids (C40). The MEP/DOXP pathway is absent in higher animals and fungi, but in green plants the MEP/DOXP and mevalonate pathways co-exist in separate cellular compartments. The MEP/DOXP pathway, operating in the plastids, is responsible for the formation of essential oil monoterpenes and linalyl acetate, some sesquiterpenes, diterpenes, and carotenoids and phytol. The mevalonate pathway, operating in the cytosol, gives rise to triterpenes, sterols, and most sesquiterpenes.

[C5 isoprenoid biosynthesis, non-mevalonate pathway (module M00096, complete in this genome)]
1. D-Glyceraldehyde 3-phosphate + Pyruvate <=> 1-Deoxy-D-xylulose 5-phosphate. Pyruvate + D-Glyceraldehyde 3-phosphate <=> 1-Deoxy-D-xylulose 5-phosphate + CO2 (R05636, EC 2.2.1.7). Catalysed by 1-deoxy-D-xylulose-5-phosphate synthase: NIES50_32610.
2. 1-Deoxy-D-xylulose 5-phosphate => 2-C-Methyl-D-erythritol 4-phosphate. 2-C-Methyl-D-erythritol 4-phosphate + NADP+ <=> 1-Deoxy-D-xylulose 5-phosphate + NADPH + H+ (R05688, EC 1.1.1.267). Catalysed by 1-deoxy-D-xylulose-5-phosphate reductoisomerase: NIES50_29130.
3. 2-C-Methyl-D-erythritol 4-phosphate => 4-(Cytidine 5'-diphospho)-2-C-methyl-D-erythritol. 2-C-Methyl-D-erythritol 4-phosphate + CTP <=> 4-(Cytidine 5'-diphospho)-2-C-methyl-D-erythritol + Diphosphate (R05633, EC 2.7.7.60). Catalysed by 2-C-methyl-D-erythritol 4-phosphate cytidylyltransferase: NIES50_05520.
4. 4-(Cytidine 5'-diphospho)-2-C-methyl-D-erythritol => 2-Phospho-4-(cytidine 5'-diphospho)-2-C-methyl-D-erythritol. 4-(Cytidine 5'-diphospho)-2-C-methyl-D-erythritol + ATP <=> 2-Phospho-4-(cytidine 5'-diphospho)-2-C-methyl-D-erythritol + ADP (R05634, EC 2.7.1.148). Catalysed by 4-diphosphocytidyl-2-C-methyl-D-erythritol kinase: NIES50_50540.
5. 2-Phospho-4-(cytidine 5'-diphospho)-2-C-methyl-D-erythritol => 2-C-Methyl-D-erythritol 2,4-cyclodiphosphate. 2-Phospho-4-(cytidine 5'-diphospho)-2-C-methyl-D-erythritol <=> 2-C-Methyl-D-erythritol 2,4-cyclodiphosphate + CMP (R05637, EC 4.6.1.12). Catalysed by 2-C-methyl-D-erythritol 2,4-cyclodiphosphate synthase: NIES50_29750.
6. 2-C-Methyl-D-erythritol 2,4-cyclodiphosphate => 1-Hydroxy-2-methyl-2-butenyl 4-diphosphate. 2-C-Methyl-D-erythritol 2,4-cyclodiphosphate + 2 Reduced ferredoxin <=> 1-Hydroxy-2-methyl-2-butenyl 4-diphosphate + H2O + 2 Oxidized ferredoxin (R08689, EC 1.17.7.1). Catalysed by (E)-4-hydroxy-3-methylbut-2-enyl-diphosphate synthase: NIES50_05580. Alternatively: 1-Hydroxy-2-methyl-2-butenyl 4-diphosphate + H2O + Oxidized flavodoxin <=> 2-C-Methyl-D-erythritol 2,4-cyclodiphosphate + Reduced flavodoxin (R10859, EC 1.17.7.3). Catalysed by (E)-4-hydroxy-3-methylbut-2-enyl-diphosphate synthase: NIES50_05580.
7. 1-Hydroxy-2-methyl-2-butenyl 4-diphosphate => Isopentenyl diphosphate. 1-Hydroxy-2-methyl-2-butenyl 4-diphosphate + 2 Reduced ferredoxin + 2 H+ <=> Isopentenyl diphosphate + 2 Oxidized ferredoxin + H2O (R05884, EC 1.17.7.4). Catalysed by 4-hydroxy-3-methylbut-2-en-1-yl diphosphate reductase: NIES50_63140.
8. Isopentenyl diphosphate <=> Dimethylallyl diphosphate (R01123, EC 5.3.3.2). Catalysed by isopentenyl-diphosphate Delta-isomerase: NIES50_21510.

[C10-C20 isoprenoid biosynthesis, bacteria (module M00364, complete in this genome)]
1. Dimethylallyl diphosphate + Isopentenyl diphosphate => Geranyl diphosphate. Dimethylallyl diphosphate + Isopentenyl diphosphate <=> Diphosphate + Geranyl diphosphate (R01658, EC 2.5.1.1). Catalysed by geranylgeranyl diphosphate synthase, type II: NIES50_52000, NIES50_53400.
2. Geranyl diphosphate + Isopentenyl diphosphate => trans,trans-Farnesyl diphosphate. Geranyl diphosphate + Isopentenyl diphosphate <=> Diphosphate + trans,trans-Farnesyl diphosphate (R02003, EC 2.5.1.10). Catalysed by geranylgeranyl diphosphate synthase, type II: NIES50_52000, NIES50_53400.
3. trans,trans-Farnesyl diphosphate + Isopentenyl diphosphate => Geranylgeranyl diphosphate. trans,trans-Farnesyl diphosphate + Isopentenyl diphosphate <=> Diphosphate + Geranylgeranyl diphosphate (R02061, EC 2.5.1.29). Catalysed by geranylgeranyl diphosphate synthase, type II: NIES50_52000, NIES50_53400.

[Further reactions]
trans-Anhydromevalonate 5-phosphate => Isopentenyl phosphate. trans-Anhydromevalonate 5-phosphate <=> Isopentenyl phosphate + CO2 (R12895, EC 4.1.1.126). Catalysed by flavin prenyltransferase: NIES50_13660.
1-Hydroxy-2-methyl-2-butenyl 4-diphosphate => Dimethylallyl diphosphate. Dimethylallyl diphosphate + 2 Oxidized ferredoxin + H2O <=> 1-Hydroxy-2-methyl-2-butenyl 4-diphosphate + 2 Reduced ferredoxin + 2 H+ (R08210, EC 1.17.7.4). Catalysed by 4-hydroxy-3-methylbut-2-en-1-yl diphosphate reductase: NIES50_63140.
Geranyl diphosphate => all-trans-Nonaprenyl diphosphate. Geranyl diphosphate + 7 Isopentenyl diphosphate <=> all-trans-Nonaprenyl diphosphate + 7 Diphosphate (R09250, EC 2.5.1.84). Catalysed by all-trans-nonaprenyl-diphosphate synthase: sds (NIES50_28570).
trans,trans-Farnesyl diphosphate => di-trans,poly-cis-Undecaprenyl diphosphate. trans,trans-Farnesyl diphosphate + 8 Isopentenyl diphosphate <=> di-trans,poly-cis-Undecaprenyl diphosphate + 8 Diphosphate (R06447, EC 2.5.1.31). Catalysed by undecaprenyl diphosphate synthase: NIES50_40900, NIES50_63870.
Geranylgeranyl diphosphate => Phytyl diphosphate. Geranylgeranyl diphosphate + 3 H+ + 3 NADPH <=> Phytyl diphosphate + 3 NADP+ (R02063, EC 1.3.1.83). Catalysed by geranylgeranyl diphosphate/geranylgeranyl-bacteriochlorophyllide a reductase: NIES50_23260.
Geranylgeranyl diphosphate => all-trans-Nonaprenyl diphosphate. Geranylgeranyl diphosphate + 5 Isopentenyl diphosphate <=> all-trans-Nonaprenyl diphosphate + 5 Diphosphate (R09251, EC 2.5.1.85). Catalysed by all-trans-nonaprenyl-diphosphate synthase: sds.

[Compounds on the reference map, across all species]
Pyruvate; Acetyl-CoA; D-Glyceraldehyde 3-phosphate; Isopentenyl diphosphate; Dimethylallyl diphosphate; Acetoacetyl-CoA; Geranyl diphosphate; Geranylgeranyl diphosphate; (S)-3-Hydroxy-3-methylglutaryl-CoA; (R)-Mevalonate; trans,trans-Farnesyl diphosphate; (R)-5-Phosphomevalonate; (2E,6E)-Farnesol; (R)-5-Diphosphomevalonate; all-trans-Hexaprenyl diphosphate; cis-1,4-Polyisoprene; 2-trans,6-trans-Farnesal; all-trans-Nonaprenyl diphosphate; all-trans-Octaprenyl diphosphate; all-trans-Heptaprenyl diphosphate; all-trans-Pentaprenyl diphosphate; Protein C-terminal S-farnesyl-L-cysteine; di-trans,poly-cis-Undecaprenyl diphosphate; Protein C-terminal S-farnesyl-L-cysteine methyl ester; Phytyl diphosphate; ditrans,polycis-Polyprenyl diphosphate; Polyprenol; 2-C-Methyl-D-erythritol 4-phosphate; 4-(Cytidine 5'-diphospho)-2-C-methyl-D-erythritol; 2-Phospho-4-(cytidine 5'-diphospho)-2-C-methyl-D-erythritol; 1-Deoxy-D-xylulose 5-phosphate; 2-C-Methyl-D-erythritol 2,4-cyclodiphosphate; 1-Hydroxy-2-methyl-2-butenyl 4-diphosphate; Isoprene; 2-cis,6-trans-Farnesyl diphosphate; all-trans-Decaprenyl diphosphate; trans,octacis-Decaprenyl diphosphate; Farnesylcysteine; 2-cis,6-cis-Farnesyl diphosphate; tritrans,heptacis-Undecaprenyl diphosphate; trans,polycis-Polyprenyl diphosphate; S-Farnesyl protein; trans,trans-Farnesyl phosphate; Isopentenyl phosphate; (R)-Mevalonate 3-phosphate; (R)-Mevalonate 3,5-bisphosphate; trans-Anhydromevalonate 5-phosphate

[Modules complete in this genome]
C10-C20 isoprenoid biosynthesis, bacteria (M00364)
C5 isoprenoid biosynthesis, non-mevalonate pathway (M00096)

[Related pathways]
Glycolysis / Gluconeogenesis; Steroid biosynthesis; Ubiquinone and other terpenoid-quinone biosynthesis; Cysteine and methionine metabolism; Carotenoid biosynthesis; Sesquiterpenoid and triterpenoid biosynthesis
